MapMan bin: External stimuli response > light > red/far red light > substrate adaptor module of CUL4-DDB1 ubiquitin ligase complex
Species: Carica papaya
Database: MapMan bin assignment (PLAZA 5.0)
Identifier: 26.1.1.3
Parent bin: External stimuli response > light > red/far red light
Child terms with annotated genes: External stimuli response > light > red/far red light > substrate adaptor module of CUL4-DDB1 ubiquitin ligase complex > component COP1 (2); External stimuli response > light > red/far red light > substrate adaptor module of CUL4-DDB1 ubiquitin ligase complex > regulator component SPA (1)

External stimuli response > light > red/far red light > substrate adaptor module of CUL4-DDB1 ubiquitin ligase complex > component COP1 (2):
Cpa.g.sc152.61 Cpa.g.sc970.1

External stimuli response > light > red/far red light > substrate adaptor module of CUL4-DDB1 ubiquitin ligase complex > regulator component SPA (1):
Cpa.g.sc122.30
